A KEGG organism pathway
Organism: Ectopseudomonas toyotomiensis (Prokaryotes > Bacteria > other Gammaproteobacteria > Ectopseudomonas)
Genes are placed on KEGG's reference pathway by orthology. The organism may not use every step.

[Reactions]
L-Glutamate => L-Glutamyl 5-phosphate. ATP + L-Glutamate <=> ADP + L-Glutamyl 5-phosphate (R00239, EC 2.7.2.11). Catalysed by glutamate 5-kinase: JWV26_05425.
L-Glutamyl 5-phosphate => L-Glutamate 5-semialdehyde. L-Glutamate 5-semialdehyde + Orthophosphate + NADP+ <=> L-Glutamyl 5-phosphate + NADPH + H+ (R03313, EC 1.2.1.41). Catalysed by glutamate-5-semialdehyde dehydrogenase: JWV26_06065.

The pathway described above: Carbapenem biosynthesis - Ectopseudomonas toyotomiensis
KEGG pathway pty00332
Class: Metabolism > Biosynthesis of other secondary metabolites
